Tachykinin receptors bind tachykinins

Organism: Gallus gallus
Source: Reactome R-GGA-380095

Inferred computationally, by protein orthology, from the curated human pathway; names of forms and residue numbers follow that pathway's proteins.

PMID: 16918325, 15224188

Part of: Peptide ligand-binding receptors

Steps (the source gives no order):

1. Tachykinin receptor 1 (NK1) binds to substance P
ASPR [plasma membrane] + TAC1(58-68) [extracellular region] -> TACR1:TAC1(58-68) [plasma membrane]
Where:
  TACR1:TAC1(58-68) = complex of ASPR, TAC1(58-68)
PMID: 3770210, 1718267

2. Tachykinin receptor 2 (NK2) binds to nuerokinin A
TACR2 [plasma membrane] + TAC1(98-107) [extracellular region] -> TACR2:TAC1(98-107) [plasma membrane]
Where:
  TACR2:TAC1(98-107) = complex of TACR2, TAC1(98-107)
PMID: 3770210, 2173708

Participating genes (3): ASPR, TAC1, TACR2